MapMan bin: Protein biosynthesis > organelle machinery > peptide deformylation
Species: Micromonas commoda
Database: MapMan bin assignment (PLAZA 5.0)
Identifier: 17.7.6
Parent bin: Protein biosynthesis > organelle machinery
Child terms with annotated genes: Protein biosynthesis > organelle machinery > peptide deformylation > formylmethionine deformylase (PDF) (2)

Protein biosynthesis > organelle machinery > peptide deformylation > formylmethionine deformylase (PDF) (2):
- MCO01G286
- MCO13G487
